Organism: Adonisia turfae CCMR0081. Proteins placed by automatic annotation (unreviewed entries).

Member: pyruvate, water dikinase (EC 2.7.9.2). Genes: DXZ20_04825 (A0A6M0RFL8)
  pyruvate + ATP + H2O = phosphoenolpyruvate + AMP + phosphate + 2 H(+) [RHEA:11364]
Member: glucose-6-phosphate isomerase (EC 5.3.1.9). Genes: pgi (DXZ20_29295, A0A6M0RTS2)
  alpha-D-glucose 6-phosphate = beta-D-fructose 6-phosphate [RHEA:11816]
Member: triose-phosphate isomerase (EC 5.3.1.1). Genes: tpiA (DXZ20_25610, A0A6M0RRW7)
  D-glyceraldehyde 3-phosphate = dihydroxyacetone phosphate [RHEA:18585]

Pathway: gluconeogenesis (carbohydrate biosynthesis) in Adonisia turfae CCMR0081.
